MapMan bin: Coenzyme metabolism > prenylquinone biosynthesis > ubiquinone biosynthesis > accessory protein activities > accessory protein (COQ4)
Species: Arabidopsis thaliana
Database: MapMan bin assignment (MapMan store resource 532)
Identifier: 7.8.3.5.1
Parent bin: Coenzyme metabolism > prenylquinone biosynthesis > ubiquinone biosynthesis > accessory protein activities

Genes assigned to this bin (1):
- AT2G03690 (coenzyme Q biosynthesis Coq4 family protein / ubiquinone biosynthesis Coq4 family protein)
